Organism: Hesseltinella vesiculosa. Proteins placed by automatic annotation (unreviewed entries).

Sub-pathway: dimethylallyl diphosphate from isopentenyl diphosphate
Step 1 of 1: isopentenyl-diphosphate Delta-isomerase (EC 5.3.3.2). Genes: DM01DRAFT_1380598 (A0A1X2GUT4)
  isopentenyl diphosphate = dimethylallyl diphosphate [RHEA:23284]

Pathway: dimethylallyl diphosphate biosynthesis (isoprenoid biosynthesis) in Hesseltinella vesiculosa.
